Tryptophan metabolism in Brucella ovis (strain ATCC 25840 / 63/290 / NCTC 10512)
Subsystem of Path2Models BMID000000141488, a genome-scale metabolic model of Brucella ovis (strain ATCC 25840 / 63/290 / NCTC 10512). It holds 11 reactions and 17 genes.
The model assigns no subsystems; reactions are grouped by the KEGG pathway of their KEGG reaction, so a group may be only a fragment of its pathway. Arrows are two-way because the pipeline did not curate directions.

- H2O + crotonoyl-CoA(4-) <-> (S)-3-hydroxybutanoyl-CoA(4-) in the intracellular. (S)-3-Hydroxybutanoyl-CoA hydro-lyase (EC 4.2.1.-, 4.2.1.116, 4.2.1.17, 4.2.1.55), encoded by BOV_RS10315 [BOV_2097] or BOV_RS14105 [BOV_A0744] or MetaCyc_GH2V_1965_MONOMER.
- H(+) + NADH(2-) + acetoacetyl-CoA(4-) <-> (S)-3-hydroxybutanoyl-CoA(4-) + NAD(+) in the intracellular. (S)-3-Hydroxybutanoyl-CoA:NAD+ oxidoreductase (EC 1.1.1.157, 1.1.1.211, 1.1.1.35), encoded by BOV_RS14105 [BOV_A0744] or BOV_RS09290 [BOV_1894] or BOV_RS11370 [BOV_A0203].
- CoA + 2-oxoadipate(2-) + NAD(+) <-> NADH(2-) + CO(2) + glutaryl-CoA(5-) in the intracellular. 2-oxoadipate dehydrogenase complex (EC 1.2.1.52, 1.2.4.2, 1.8.1.4, 2.3.1.61), encoded by BOV_RS09090 [BOV_1852].
- dioxygen + L-tryptophan zwitterion <-> CO(2) + H2O + indole-3-acetamide in the intracellular. L-tryptophan:oxygen 2-oxidoreductase (decarboxylating) (EC 1.13.12.3), no gene assigned.
- H2O + indole-3-acetamide <-> NH4(+) + indole-3-acetate in the intracellular. Indole-3-acetamide amidohydrolase (EC 3.5.1.4), encoded by BOV_RS10805 [BOV_A0091] or MetaCyc_GH2V_2186_MONOMER.
- H2O + indole-3-acetaldehyde + NAD(+) <-> 2 H(+) + NADH(2-) + indole-3-acetate in the intracellular. Indole-3-acetaldehyde:NAD+ oxidoreductase (EC 1.2.1.3), encoded by adh [BOV_0194] or BOV_RS00985 [BOV_0201] or BOV_RS13540 [BOV_A0631] or amaB [BOV_A0851] or BOV_RS15205 [BOV_A0956].
- 2 H(+) + NADH(2-) + (5-hydroxyindol-3-yl)acetate <-> (5-hydroxyindol-3-yl)acetaldehyde + H2O + NAD(+) in the intracellular. 5-Hydroxyindoleacetaldehyde:NAD+ oxidoreductase (EC 1.2.1.3), encoded by adh [BOV_0194] or BOV_RS00985 [BOV_0201] or BOV_RS13540 [BOV_A0631] or amaB [BOV_A0851] or BOV_RS15205 [BOV_A0956].
- H(+) + (5-hydroxyindol-3-yl)acetate + hydrogen peroxide <-> (5-hydroxyindol-3-yl)acetaldehyde + H2O + dioxygen in the intracellular. 5-hydroxyindoleacetaldehyde:oxygen oxidoreductase (EC 1.2.3.1), encoded by adh [BOV_0194] or BOV_RS00985 [BOV_0201] or BOV_RS13540 [BOV_A0631] or amaB [BOV_A0851] or BOV_RS15205 [BOV_A0956].
- 2 H(+) + 2 hydrogen peroxide + 2 superoxide + Cinnavalininate <-> 2 3-hydroxyanthranilate + 4 dioxygen in the intracellular. R02670 (EC 1.11.1.21, 1.11.1.6), encoded by katA [BOV_A0322].
- indole-3-acetamide <-> indole-3-acetonitrile + H2O in the intracellular. Indole-3-acetamide hydro-lyase (EC 4.2.1.84), no gene assigned.
- CoA + acetoacetyl-CoA(4-) <-> 2 acetyl-CoA(4-) in the intracellular. Acetyl-CoA:acetyl-CoA C-acetyltransferase (EC 2.3.1.16, 2.3.1.9), encoded by BOV_RS08380 [BOV_1707] or BOV_RS12335 [BOV_A0392] or BOV_RS14110 [BOV_A0745].